# Fluorobenzoate degradation - Usitatibacter rugosus
KEGG pathway uru00364
Organism: Usitatibacter rugosus (Prokaryotes > Bacteria > Betaproteobacteria > Usitatibacter)
Projected from a reference pathway through KEGG orthologs, so not all of it need apply to this organism.
Class: Metabolism > Xenobiotics biodegradation and metabolism

## Reactions
  Bromoxynil => 3,5-Dibromo-4-hydroxybenzamide. Bromoxynil + H2O <=> 3,5-Dibromo-4-hydroxybenzamide (R07780, EC 4.2.1.84). Catalysed by nitrile hydratase subunit alpha: nthA (DSM104443_01183); nitrile hydratase subunit beta: nthB (DSM104443_01182).
  5-Fluoromuconolactone => 2-Maleylacetate. 5-Fluoromuconolactone + H2O <=> 2-Maleylacetate + Hydrofluoric acid (R08120, EC 3.1.1.45). Catalysed by carboxymethylenebutenolidase: DSM104443_01955.
  4-Fluoromuconolactone => 2-Maleylacetate. 4-Fluoromuconolactone + H2O <=> 2-Maleylacetate + Hydrofluoric acid (R08121, EC 3.1.1.45). Catalysed by carboxymethylenebutenolidase: DSM104443_01955.
